Transport, Outer Membrane in Herminiimonas arsenicoxydans
Subsystem of EMBL GEMs Herminiimonas arsenicoxydans, a genome-scale metabolic model of Herminiimonas arsenicoxydans. It holds 21 reactions and 5 genes.
The model file names no subsystems; reactions are grouped by the subsystem or pathway that their identifiers have in BiGG, VMH, KEGG or MetaCyc, so a group may be only a fragment of its pathway.

1. 3,4DHBZt2
   3,4-Dihydroxybenzoate [extracellular space] <=> 3,4-Dihydroxybenzoate [periplasm]

2. 3-methylbutanoic acid transport via diffusion (extracellular to periplasm)
   3-Methylbutanoic acid [extracellular space] <=> 3-Methylbutanoic acid [periplasm]
   Genes: WP_011870578.1

3. 4-Hydroxybenzoate transport (extracellular)
   4-Hydroxybenzoate [extracellular space] <=> 4-Hydroxybenzoate [periplasm]
   Genes: WP_011870578.1

4. Arsenate transporter (extracellular to periplasm)
   Arsenate [extracellular space] <=> Arsenate [periplasm]
   Genes: WP_011870578.1

5. Benzoate transport via diffusion (extracellular to periplasm)
   Benzoate [extracellular space] <=> Benzoate [periplasm]
   Genes: WP_011870578.1

6. Catechol transport via diffusion  extracellular to periplasm
   Catechol [extracellular space] <=> Catechol [periplasm]

7. CHOLS LPAREN ex RPAREN
   Choline sulfate [extracellular space] <=> Choline sulfate [periplasm]
   Genes: WP_011871949.1

8. Cromate transport via diffusion (extracellular to periplasm)
   Chromate [extracellular space] <=> Chromate [periplasm]
   Genes: WP_011870578.1

9. Deoxyadenosine transport via diffusion (extracellular to periplasm)
   Deoxyadenosine [extracellular space] <=> Deoxyadenosine [periplasm]

10. Deoxycytidine transport via diffusion (extracellular to periplasm)
   Deoxycytidine [extracellular space] <=> Deoxycytidine [periplasm]

11. Fe-enterobactin transport via ton system (extracellular)
   Fe-enterobactin [extracellular space] + H+ [periplasm] => H+ [cytosol] + Fe-enterobactin [periplasm]

12. Guanine transport via diffusion (extracellular to periplasm)
   Guanine [extracellular space] <=> Guanine [periplasm]
   Genes: WP_011870578.1

13. 4-hydroxyphenylacetate transport via diffusion (extracellular to periplasm)
   4-Hydroxyphenylacetate [extracellular space] <=> 4-Hydroxyphenylacetate [periplasm]

14. Inosine transport via diffusion (extracellular to periplasm)
   Inosine [extracellular space] <=> Inosine [periplasm]

15. Oxalate:Formate antiporter (extracellular to periplasm)
   Oxalate [extracellular space] <=> Oxalate [periplasm]
   Genes: WP_011870578.1

16. Toluene  outer membrane porin transport
   Toluene [extracellular space] <=> Toluene [periplasm]
   Genes: WP_011870578.1

17. Uridine transport via diffusion (extracellular to periplasm)
   Uridine [extracellular space] <=> Uridine [periplasm]

18. Novobiocin transport via diffusion (extracellular to periplasm)
   Novobiocin [extracellular space] <=> Novobiocin [periplasm]
   Genes: none (spontaneous)

19. Novobiocin transport via TolC system
   H+ [periplasm] + Novobiocin [periplasm] => H+ [cytosol] + Novobiocin [extracellular space]
   Genes: WP_011871776.1 and WP_011872088.1 and WP_011872090.1

20. Rifampin transport via diffusion (extracellular to periplasm)
   Rifampin [extracellular space] <=> Rifampin [periplasm]
   Genes: none (spontaneous)

21. Rifampin transport via TolC system
   H+ [periplasm] + Rifampin [periplasm] => H+ [cytosol] + Rifampin [extracellular space]
   Genes: WP_011871776.1 and WP_011872088.1 and WP_011872090.1

Genes: WP_011870578.1, WP_011871949.1, WP_011871776.1, WP_011872088.1, WP_011872090.1